A KEGG organism pathway
Organism: Thomasclavelia spiroformis (Prokaryotes > Bacteria > other Bacillota > Thomasclavelia)
Projected from a reference pathway through KEGG orthologs, so not all of it need apply to this organism.

Reaction sequence 1
(1) L-Serine <=> O-Acetyl-L-serine. L-Serine + Acetyl-CoA <=> O-Acetyl-L-serine + CoA (R00586, EC 2.3.1.30). Catalysed by serine O-acetyltransferase: cysE (NQ543_01915).
(2) O-Acetyl-L-serine + Hydrogen sulfide => L-Cysteine. O-Acetyl-L-serine + Hydrogen sulfide <=> L-Cysteine + Acetate (R00897, EC 2.5.1.47). Catalysed by cysteine synthase: cysK (NQ543_02910).

Reaction sequence 2 (genes listed for only part of it)
(1) L-Aspartate => 4-Phospho-L-aspartate. ATP + L-Aspartate <=> ADP + 4-Phospho-L-aspartate (R00480, EC 2.7.2.4). Catalysed by aspartate kinase: NQ543_09240, NQ543_10610.
(2) 4-Phospho-L-aspartate => L-Aspartate 4-semialdehyde. L-Aspartate 4-semialdehyde + Orthophosphate + NADP+ <=> 4-Phospho-L-aspartate + NADPH + H+ (R02291, EC 1.2.1.11). Catalysed by aspartate-semialdehyde dehydrogenase: NQ543_10615.
(3) L-Aspartate 4-semialdehyde <=> L-Homoserine. L-Homoserine + NAD+ <=> L-Aspartate 4-semialdehyde + NADH + H+ (R01773, EC 1.1.1.3). Catalysed by homoserine dehydrogenase: NQ543_10605. Alternatively: L-Homoserine + NADP+ <=> L-Aspartate 4-semialdehyde + NADPH + H+ (R01775, EC 1.1.1.3). Catalysed by homoserine dehydrogenase: NQ543_10605.
(4) L-Homoserine <=> O-Succinyl-L-homoserine. Succinyl-CoA + L-Homoserine <=> CoA + O-Succinyl-L-homoserine (R01777, EC 2.3.1.46). Catalysed by homoserine O-succinyltransferase/O-acetyltransferase: metA (NQ543_02860).
(5) O-Succinyl-L-homoserine => L-Cystathionine. Reaction R03260. No gene is listed for this step.
(6) From the product of step 3: L-Homoserine => O-Phospho-L-homoserine. ATP + L-Homoserine <=> ADP + O-Phospho-L-homoserine (R01771, EC 2.7.1.39). Catalysed by homoserine kinase: thrB (NQ543_10595).
(7) O-Phospho-L-homoserine => L-Cystathionine. Reaction R13363. No gene is listed for this step.
(8) L-Cystathionine => L-Homocysteine. L-Cystathionine + H2O <=> L-Homocysteine + Ammonia + Pyruvate (R01286, EC 4.4.1.13). Catalysed by cysteine-S-conjugate beta-lyase: NQ543_01965.
(9) L-Homocysteine => L-Methionine. 5-Methyltetrahydrofolate + L-Homocysteine <=> Tetrahydrofolate + L-Methionine (R00946, EC 2.1.1.13). Catalysed by 5-methyltetrahydrofolate--homocysteine methyltransferase: NQ543_07665.

Reaction sequence 3 (genes listed for only part of it)
(1) L-Methionine => S-Adenosyl-L-methionine. Orthophosphate + Diphosphate + S-Adenosyl-L-methionine <=> ATP + L-Methionine + H2O (R00177, EC 2.5.1.6). Catalysed by S-adenosylmethionine synthetase: metK (NQ543_08475).
(2) S-Adenosyl-L-methionine => S-Adenosyl-L-homocysteine. Reaction R10404. No gene is listed for this step.
(3) S-Adenosyl-L-homocysteine => S-Ribosyl-L-homocysteine. S-Adenosyl-L-homocysteine + H2O <=> S-Ribosyl-L-homocysteine + Adenine (R00194, EC 3.2.2.9). Catalysed by adenosylhomocysteine nucleosidase: NQ543_05955, NQ543_06730.
(4) S-Ribosyl-L-homocysteine => L-Homocysteine. S-Ribosyl-L-homocysteine <=> (S)-4,5-Dihydroxypentane-2,3-dione + L-Homocysteine (R01291, EC 4.4.1.21). Catalysed by S-ribosylhomocysteine lyase: NQ543_08970.
(5) L-Homocysteine => L-Cystathionine. Reaction R10305. No gene is listed for this step.
(6) L-Cystathionine <=> L-Cysteine. Reaction R01001. No gene is listed for this step.

Further reactions
S-Adenosyl-L-methionine => S-Adenosylmethioninamine. S-Adenosyl-L-methionine + H+ <=> S-Adenosylmethioninamine + CO2 (R00178, EC 4.1.1.50). Catalysed by S-adenosylmethionine decarboxylase: speD (NQ543_00425).
S-Adenosylmethioninamine => 5'-Methylthioadenosine. S-Adenosylmethioninamine + Putrescine <=> 5'-Methylthioadenosine + Spermidine (R01920, EC 2.5.1.16). Catalysed by spermidine synthase: speE (NQ543_00435).
5'-Methylthioadenosine => 5-Methylthio-D-ribose. 5'-Methylthioadenosine + H2O <=> Adenine + 5-Methylthio-D-ribose (R01401, EC 3.2.2.9). Catalysed by adenosylhomocysteine nucleosidase: NQ543_05955, NQ543_06730.
5'-Methylthioadenosine => S-Methyl-5-thio-D-ribose 1-phosphate. 5'-Methylthioadenosine + Orthophosphate <=> Adenine + S-Methyl-5-thio-D-ribose 1-phosphate (R01402, EC 2.4.2.28). Catalysed by purine-nucleoside/S-methyl-5'-thioadenosine phosphorylase / adenosine deaminase: pgeF (NQ543_01680).
Methanethiol => L-Methionine. O-Acetyl-L-homoserine + Methanethiol <=> L-Methionine + Acetate (R00651, EC 2.5.1.49). Catalysed by O-acetylhomoserine (thiol)-lyase: NQ543_02935.
L-Homoserine => O-Acetyl-L-homoserine. Acetyl-CoA + L-Homoserine <=> CoA + O-Acetyl-L-homoserine (R01776, EC 2.3.1.31). Catalysed by homoserine O-succinyltransferase/O-acetyltransferase: metA.
O-Acetyl-L-homoserine => L-Homocysteine. O-Acetyl-L-homoserine + Hydrogen sulfide <=> L-Homocysteine + Acetate (R01287, EC 2.5.1.49). Catalysed by O-acetylhomoserine (thiol)-lyase: NQ543_02935.
O-Acetyl-L-homoserine => L-Homocysteine. O-Acetyl-L-homoserine + Thiosulfate + Thioredoxin + H+ <=> L-Homocysteine + Sulfite + Thioredoxin disulfide + Acetate (R02026). Catalysed by O-acetylhomoserine (thiol)-lyase: NQ543_02935.
2-Oxobutanoate <=> (S)-2-Aminobutanoate. (S)-2-Aminobutanoate + 2-Oxoglutarate <=> 2-Oxobutanoate + L-Glutamate (R10991, EC 2.6.1.42). Catalysed by branched-chain amino acid aminotransferase: NQ543_05455.
L-Cysteine <=> Pyruvate. L-Cysteine + H2O <=> Hydrogen sulfide + Pyruvate + Ammonia (R00782, EC 4.4.1.13). Catalysed by cysteine-S-conjugate beta-lyase: NQ543_01965.
Mercaptopyruvate => 3-Mercaptolactate. 3-Mercaptolactate + NAD+ <=> Mercaptopyruvate + NADH + H+ (R03104, EC 1.1.1.27). Catalysed by L-lactate dehydrogenase: NQ543_00515.
L-Cystine => Thiocysteine. L-Cystine + H2O <=> Pyruvate + Ammonia + Thiocysteine (R02408, EC 4.4.1.13). Catalysed by cysteine-S-conjugate beta-lyase: NQ543_01965.
L-Serine => Dehydroalanine. L-Serine <=> Dehydroalanine + H2O (R00590, EC 4.3.1.17). Catalysed by L-serine dehydratase: NQ543_07330.
O-Phospho-L-serine <=> 3-Phosphonooxypyruvate. O-Phospho-L-serine + 2-Oxoglutarate <=> 3-Phosphonooxypyruvate + L-Glutamate (R04173, EC 2.6.1.52). Catalysed by phosphoserine aminotransferase: serC (NQ543_01470).
3-Phosphonooxypyruvate <=> 3-Phospho-D-glycerate. 3-Phospho-D-glycerate + NAD+ <=> 3-Phosphonooxypyruvate + NADH + H+ (R01513, EC 1.1.1.95). Catalysed by D-3-phosphoglycerate dehydrogenase / 2-oxoglutarate reductase: NQ543_01475.
O-Phospho-L-serine => L-Cysteine. O-Phospho-L-serine + Hydrogen sulfide <=> L-Cysteine + Orthophosphate (R07274, EC 2.5.1.47). Catalysed by cysteine synthase: cysK.
L-Methionine S-oxide => L-Methionine. L-Methionine + Thioredoxin disulfide + H2O <=> L-Methionine S-oxide + Thioredoxin (R02025, EC 1.8.4.14). Catalysed by L-methionine (R)-S-oxide reductase: NQ543_05425.

Name of this pathway: Cysteine and methionine metabolism - Thomasclavelia spiroformis
KEGG pathway tsf00270
Class: Metabolism > Amino acid metabolism

Cysteine and methionine are sulfur-containing amino acids. Cysteine is synthesized from serine through different pathways in different organism groups. In bacteria and plants, cysteine is converted from serine (via acetylserine) by transfer of hydrogen sulfide. In animals, methionine-derived homocysteine is used as sulfur source and its condensation product with serine (cystathionine) is converted to cysteine. Cysteine is metabolized to pyruvate in multiple routes. Methionine is an essential amino acid, which animals cannot synthesize. In bacteria and plants, methionine is synthesized from aspartate. S-Adenosylmethionine (SAM), synthesized from methionine and ATP, is a methyl group donor in many important transfer reactions including DNA methylation for regulation of gene expression. SAM may also be used to regenerate methionine in the methionine salvage pathway.

Modules complete in this genome
Cysteine biosynthesis, serine => cysteine (M00021)
